Beta-alanine metabolism in Psychrobacter glaciei
Subsystem of Psychrobacter_glaciei_S31_bc26_testmultiplegenomes (TheMEMOLab/SalmonMicrobialGenomeAtlas_SMGA), a genome-scale metabolic model of Psychrobacter glaciei. It holds 4 reactions and 6 genes.

reaction | equation | compartment | EC | gene rule | PMID
Aminobutyraldehyde Dehydrogenase | 4-Aminobutanal + H2O + NAD+ => 4-Aminobutanoate + 2 H+ + NADH | cytosol | 1.2.1.-, 1.2.1.19, 1.2.1.3 | Psychrobacter_glaciei_S31_bc26__testmultiplegenomes.RAST.CDS.1092 or Psychrobacter_glaciei_S31_bc26__testmultiplegenomes.RAST.CDS.1458 or Psychrobacter_glaciei_S31_bc26__testmultiplegenomes.RAST.CDS.1596 or Psychrobacter_glaciei_S31_bc26__testmultiplegenomes.RAST.CDS.1630 or Psychrobacter_glaciei_S31_bc26__testmultiplegenomes.RAST.CDS.584 | -
4-Aminobutyraldehyde:nad[c]+ oxidoreductase | 4-Aminobutanal + H2O + NADP+ <=> 4-Aminobutanoate + 2 H+ + NADPH | cytosol | - | Psychrobacter_glaciei_S31_bc26__testmultiplegenomes.RAST.CDS.1092 or Psychrobacter_glaciei_S31_bc26__testmultiplegenomes.RAST.CDS.1458 or Psychrobacter_glaciei_S31_bc26__testmultiplegenomes.RAST.CDS.1596 or Psychrobacter_glaciei_S31_bc26__testmultiplegenomes.RAST.CDS.1630 or Psychrobacter_glaciei_S31_bc26__testmultiplegenomes.RAST.CDS.584 | -
Aspartate 1-Decarboxylase | L-aspartate + H+ => beta-alanine + CO2 | cytosol | 4.1.1.11, 4.1.1.15 | Psychrobacter_glaciei_S31_bc26__testmultiplegenomes.RAST.CDS.2499 | -
Beta-Aminopropion Aldehyde:NAD+ Oxidoreductase | beta-Aminopropion aldehyde + H2O + NAD+ => beta-alanine + 2 H+ + NADH | cytosol | - | Psychrobacter_glaciei_S31_bc26__testmultiplegenomes.RAST.CDS.1092 or Psychrobacter_glaciei_S31_bc26__testmultiplegenomes.RAST.CDS.1458 or Psychrobacter_glaciei_S31_bc26__testmultiplegenomes.RAST.CDS.584 or Psychrobacter_glaciei_S31_bc26__testmultiplegenomes.RAST.CDS.1596 or Psychrobacter_glaciei_S31_bc26__testmultiplegenomes.RAST.CDS.1630 | -